A KEGG organism pathway
Organism: Aeromonas veronii B565 (Prokaryotes > Bacteria > other Gammaproteobacteria > Aeromonas)
The steps and any description are KEGG's general ones. This genome's genes are matched to them by orthology.

[Reaction sequence 1 (genes listed for only part of it)]
1) D-Glyceraldehyde 3-phosphate + Pyruvate <=> 1-Deoxy-D-xylulose 5-phosphate. Pyruvate + D-Glyceraldehyde 3-phosphate <=> 1-Deoxy-D-xylulose 5-phosphate + CO2 (R05636, EC 2.2.1.7). Catalysed by 1-deoxy-D-xylulose-5-phosphate synthase: B565_3204.
2) 1-Deoxy-D-xylulose 5-phosphate => 2-C-Methyl-D-erythritol 4-phosphate. 2-C-Methyl-D-erythritol 4-phosphate + NADP+ <=> 1-Deoxy-D-xylulose 5-phosphate + NADPH + H+ (R05688, EC 1.1.1.267). Catalysed by 1-deoxy-D-xylulose-5-phosphate reductoisomerase: B565_3049.
3) 2-C-Methyl-D-erythritol 4-phosphate => 4-(Cytidine 5'-diphospho)-2-C-methyl-D-erythritol. 2-C-Methyl-D-erythritol 4-phosphate + CTP <=> 4-(Cytidine 5'-diphospho)-2-C-methyl-D-erythritol + Diphosphate (R05633, EC 2.7.7.60). Catalysed by 2-C-methyl-D-erythritol 4-phosphate cytidylyltransferase: B565_0718.
4) 4-(Cytidine 5'-diphospho)-2-C-methyl-D-erythritol => 2-Phospho-4-(cytidine 5'-diphospho)-2-C-methyl-D-erythritol. 4-(Cytidine 5'-diphospho)-2-C-methyl-D-erythritol + ATP <=> 2-Phospho-4-(cytidine 5'-diphospho)-2-C-methyl-D-erythritol + ADP (R05634, EC 2.7.1.148). Catalysed by 4-diphosphocytidyl-2-C-methyl-D-erythritol kinase: B565_0999.
5) 2-Phospho-4-(cytidine 5'-diphospho)-2-C-methyl-D-erythritol => 2-C-Methyl-D-erythritol 2,4-cyclodiphosphate. 2-Phospho-4-(cytidine 5'-diphospho)-2-C-methyl-D-erythritol <=> 2-C-Methyl-D-erythritol 2,4-cyclodiphosphate + CMP (R05637, EC 4.6.1.12). Catalysed by 2-C-methyl-D-erythritol 2,4-cyclodiphosphate synthase: B565_0719.
6) 2-C-Methyl-D-erythritol 2,4-cyclodiphosphate => 1-Hydroxy-2-methyl-2-butenyl 4-diphosphate. 2-C-Methyl-D-erythritol 2,4-cyclodiphosphate + 2 Reduced ferredoxin <=> 1-Hydroxy-2-methyl-2-butenyl 4-diphosphate + H2O + 2 Oxidized ferredoxin (R08689, EC 1.17.7.1). Catalysed by (E)-4-hydroxy-3-methylbut-2-enyl-diphosphate synthase: B565_2368. Alternatively: 1-Hydroxy-2-methyl-2-butenyl 4-diphosphate + H2O + Oxidized flavodoxin <=> 2-C-Methyl-D-erythritol 2,4-cyclodiphosphate + Reduced flavodoxin (R10859, EC 1.17.7.3). Catalysed by (E)-4-hydroxy-3-methylbut-2-enyl-diphosphate synthase: B565_2368.
7) 1-Hydroxy-2-methyl-2-butenyl 4-diphosphate => Isopentenyl diphosphate. 1-Hydroxy-2-methyl-2-butenyl 4-diphosphate + 2 Reduced ferredoxin + 2 H+ <=> Isopentenyl diphosphate + 2 Oxidized ferredoxin + H2O (R05884, EC 1.17.7.4). Catalysed by 4-hydroxy-3-methylbut-2-en-1-yl diphosphate reductase: B565_3470.
8) Isopentenyl diphosphate <=> Dimethylallyl diphosphate. Reaction R01123. No gene is listed for this step.

[Reaction sequence 2 (genes listed for only part of it)]
1) Dimethylallyl diphosphate + Isopentenyl diphosphate => Geranyl diphosphate. Dimethylallyl diphosphate + Isopentenyl diphosphate <=> Diphosphate + Geranyl diphosphate (R01658, EC 2.5.1.1). Catalysed by farnesyl diphosphate synthase: B565_3203.
2) Geranyl diphosphate + Isopentenyl diphosphate => trans,trans-Farnesyl diphosphate. Geranyl diphosphate + Isopentenyl diphosphate <=> Diphosphate + trans,trans-Farnesyl diphosphate (R02003, EC 2.5.1.10). Catalysed by farnesyl diphosphate synthase: B565_3203.
3) trans,trans-Farnesyl diphosphate + Isopentenyl diphosphate => Geranylgeranyl diphosphate. Reaction R02061. No gene is listed for this step.

[Further reactions]
- Acetyl-CoA <=> Acetoacetyl-CoA. 2 Acetyl-CoA <=> CoA + Acetoacetyl-CoA (R00238, EC 2.3.1.9). Catalysed by acetyl-CoA C-acetyltransferase: B565_2050.
- trans-Anhydromevalonate 5-phosphate => Isopentenyl phosphate. trans-Anhydromevalonate 5-phosphate <=> Isopentenyl phosphate + CO2 (R12895, EC 4.1.1.126). Catalysed by flavin prenyltransferase: B565_0676.
- 1-Hydroxy-2-methyl-2-butenyl 4-diphosphate => Dimethylallyl diphosphate. Dimethylallyl diphosphate + 2 Oxidized ferredoxin + H2O <=> 1-Hydroxy-2-methyl-2-butenyl 4-diphosphate + 2 Reduced ferredoxin + 2 H+ (R08210, EC 1.17.7.4). Catalysed by 4-hydroxy-3-methylbut-2-en-1-yl diphosphate reductase: B565_3470.
- trans,trans-Farnesyl diphosphate => di-trans,poly-cis-Undecaprenyl diphosphate. trans,trans-Farnesyl diphosphate + 8 Isopentenyl diphosphate <=> di-trans,poly-cis-Undecaprenyl diphosphate + 8 Diphosphate (R06447, EC 2.5.1.31). Catalysed by undecaprenyl diphosphate synthase: B565_3051.
- trans,trans-Farnesyl diphosphate => all-trans-Octaprenyl diphosphate. trans,trans-Farnesyl diphosphate + 5 Isopentenyl diphosphate <=> all-trans-Octaprenyl diphosphate + 5 Diphosphate (R09248, EC 2.5.1.90). Catalysed by octaprenyl-diphosphate synthase: B565_3308.

Name of this pathway: Terpenoid backbone biosynthesis - Aeromonas veronii B565
KEGG pathway avr00900
Class: Metabolism > Metabolism of terpenoids and polyketides
